A KEGG organism pathway
Organism: Gimesia maris (Prokaryotes > Bacteria > Planctomycetota > Gimesia)
Derived from the reference map by orthology, which does not show that the pathway is active here.

Reactions:
* 3-Hydroxyanthranilate => Cinnavalininate. 2 3-Hydroxyanthranilate + 4 Oxygen <=> Cinnavalininate + 2 Superoxide + 2 Hydrogen peroxide + 2 H+ (R02670, EC 1.11.1.21, 1.11.1.6). Catalysed by catalase: katA (GmarT_17880); catalase-peroxidase: katG (GmarT_01990).
* Indole-3-acetaldehyde => Indole-3-acetate. Indole-3-acetaldehyde + NAD+ + H2O <=> Indole-3-acetate + NADH + H+ (R02678, EC 1.2.1.3). Catalysed by aldehyde dehydrogenase (NAD+): betB (GmarT_31470), feaB (GmarT_39270).
* (Indol-3-yl)acetamide => Indole-3-acetate. (Indol-3-yl)acetamide + H2O <=> Indole-3-acetate + Ammonia (R03096, EC 3.5.1.4). Catalysed by amidase: gatA_3 (GmarT_30990).
* 3-Indoleacetonitrile => Indole-3-acetate. 3-Indoleacetonitrile + 2 H2O <=> Indole-3-acetate + Ammonia (R03093, EC 3.5.5.1). Catalysed by nitrilase: GmarT_49740.
* 2-Oxoadipate => Glutaryl-CoA. 2-Oxoadipate + CoA + NAD+ <=> Glutaryl-CoA + CO2 + NADH + H+ (R01933, EC 1.2.1.-). Catalysed by dihydrolipoyl dehydrogenase: lpdA (GmarT_36470), lpd (GmarT_44910); 2-oxoglutarate dehydrogenase E2 component (dihydrolipoamide succinyltransferase): sucB (GmarT_44900).
* Acetoacetyl-CoA => Acetyl-CoA. 2 Acetyl-CoA <=> CoA + Acetoacetyl-CoA (R00238, EC 2.3.1.9). Catalysed by acetyl-CoA C-acetyltransferase: thlA (GmarT_36830).
* 5-Hydroxyindoleacetaldehyde => 5-Hydroxyindoleacetate. 5-Hydroxyindoleacetaldehyde + NAD+ + H2O <=> 5-Hydroxyindoleacetate + H+ + NADH (R04903, EC 1.2.1.3). Catalysed by aldehyde dehydrogenase (NAD+): betB, feaB.

The pathway described above: Tryptophan metabolism - Gimesia maris
KEGG pathway gmr00380
Class: Metabolism > Amino acid metabolism
